Chorismate biosynthesis in Cryobacterium cheniae

Class: Metabolic intermediate biosynthesis. Proteins placed by automatic annotation (unreviewed entries).

Sub-pathway: chorismate from D-erythrose 4-phosphate and phosphoenolpyruvate
Step 1 of 7: 3-deoxy-7-phosphoheptulonate synthase (EC 2.5.1.54). Genes: E3T23_10785 (A0A4R8XM69)
  D-erythrose 4-phosphate + phosphoenolpyruvate + H2O = 7-phospho-2-dehydro-3-deoxy-D-arabino-heptonate + phosphate [RHEA:14717]
Step 2 of 7: 3-dehydroquinate synthase (EC 4.2.3.4). Genes: aroB (E3T23_12355, A0A4R8XLV1)
  7-phospho-2-dehydro-3-deoxy-D-arabino-heptonate = 3-dehydroquinate + phosphate [RHEA:21968]
Step 3 of 7: 3-dehydroquinate dehydratase (EC 4.2.1.10). Genes: aroQ (E3T23_12330, A0A4R8XPH5)
  3-dehydroquinate = 3-dehydroshikimate + H2O [RHEA:21096]
Step 5 of 7: shikimate kinase (EC 2.7.1.71). Genes: aroK (E3T23_12360, A0A4V6QHB1)
  shikimate + ATP = 3-phosphoshikimate + ADP + H(+) [RHEA:13121]
Step 6 of 7: 3-phosphoshikimate 1-carboxyvinyltransferase (EC 2.5.1.19). Genes: aroA (E3T23_09120, A0A4R8XQS7)
  3-phosphoshikimate + phosphoenolpyruvate = 5-O-(1-carboxyvinyl)-3-phosphoshikimate + phosphate [RHEA:21256]
Step 7 of 7: chorismate synthase (EC 4.2.3.5). Genes: aroC (E3T23_12365, A0A4R8XJU7)
  5-O-(1-carboxyvinyl)-3-phosphoshikimate = chorismate + phosphate [RHEA:21020]
